Protein translocation > nucleus > nucleocytoplasmic transport > cargo receptor activities > import karyopherin (IMB1)
Ananas comosus, MapMan bin assignment (PLAZA 5.0)

Identifier: 23.5.1.2.2
Parent bin: Protein translocation > nucleus > nucleocytoplasmic transport > cargo receptor activities

Genes assigned to this bin (5):
Aco011080, Aco012487, Aco024335, LOC109717246, LOC109724437
